A KEGG organism pathway
Organism: Candidatus Liberibacter solanacearum (Prokaryotes > Bacteria > Alphaproteobacteria > Liberibacter)
The steps and any description are KEGG's general ones. This genome's genes are matched to them by orthology.

Reactions:
  [Dihydrolipoyllysine-residue succinyltransferase] S-glutaryldihydrolipoyllysine => Glutaryl-CoA. Glutaryl-CoA + Enzyme N6-(dihydrolipoyl)lysine <=> CoA + [Dihydrolipoyllysine-residue succinyltransferase] S-glutaryldihydrolipoyllysine (R02571, EC 2.3.1.61). Catalysed by 2-oxoglutarate dehydrogenase E2 component (dihydrolipoamide succinyltransferase): CKC_03210.
  Enzyme N6-(dihydrolipoyl)lysine => Enzyme N6-(lipoyl)lysine. Enzyme N6-(dihydrolipoyl)lysine + NAD+ <=> Enzyme N6-(lipoyl)lysine + NADH + H+ (R07618, EC 1.8.1.4). Catalysed by dihydrolipoyl dehydrogenase: CKC_03215, CKC_02320.
  L-Lysine <=> (3S)-3,6-Diaminohexanoate (R00461, EC 5.4.3.2). Catalysed by lysine 2,3-aminomutase: CKC_04210.

This pathway is Lysine degradation - Candidatus Liberibacter solanacearum.
KEGG pathway lso00310
Class: Metabolism > Amino acid metabolism
